Glycine biosynthesis in Oxalobacter formigenes OXCC13

Class: Amino-acid biosynthesis. Proteins placed by automatic annotation (unreviewed entries).

Sub-pathway: glycine from L-serine
Step 1 of 1: glycine hydroxymethyltransferase (EC 2.1.2.1). Genes: glyA (OFBG_01755, C3XC01)
  (6R)-5,10-methylene-5,6,7,8-tetrahydrofolate + glycine + H2O = (6S)-5,6,7,8-tetrahydrofolate + L-serine [RHEA:15481]
